MapMan bin: Cell cycle > cytokinesis > preprophase microtubule organization > TON1-TRM-PP2A (TTP) preprophase band formation complex
Species: Cyanidioschyzon merolae
Database: MapMan bin assignment (Mercator4 X4, Ensembl Plants 39)
Identifier: 13.4.1.2
Parent bin: Cell cycle > cytokinesis > preprophase microtubule organization
Child terms with annotated genes: Cell cycle > cytokinesis > preprophase microtubule organization > TON1-TRM-PP2A (TTP) preprophase band formation complex > PP2A-phosphatase catalytic component (1); Cell cycle > cytokinesis > preprophase microtubule organization > TON1-TRM-PP2A (TTP) preprophase band formation complex > PP2A-phosphatase scaffolding component (1)

Cell cycle > cytokinesis > preprophase microtubule organization > TON1-TRM-PP2A (TTP) preprophase band formation complex > PP2A-phosphatase catalytic component (1):
- CYME_CML332C (protein phosphatase 2a)

Cell cycle > cytokinesis > preprophase microtubule organization > TON1-TRM-PP2A (TTP) preprophase band formation complex > PP2A-phosphatase scaffolding component (1):
- CYME_CMD050C (protein phosphatase 2 regulatory subunit A)
